L-cysteine biosynthesis in Roseobacter cerasinus

Class: Amino-acid biosynthesis. Proteins placed by automatic annotation (unreviewed entries).

Sub-pathway: L-cysteine from L-serine
Step 1 of 2: serine O-acetyltransferase (EC 2.3.1.30). Genes: cysE (So717_16510, A0A640VN55)
  L-serine + acetyl-CoA = O-acetyl-L-serine + CoA [RHEA:24560]
